Citric acid cycle in Bacillus subtilis subsp subtilis 516 BAMY 102 633920 16710904
Subsystem of AGORA2 Bacillus subtilis subsp subtilis 516 BAMY 102 633920 16710904, a genome-scale metabolic model of Bacillus subtilis subsp subtilis 516 BAMY 102 633920 16710904, version 2.01. It holds 19 reactions and 16 genes.

- Citrate ⇌ cis-Aconitate + Water in the cytosol. aconitase (half-reaction A, Citrate hydro-lyase) (EC 4.2.1.3), encoded by ADB62_RS03710 and ADB62_RS03710.
- cis-Aconitate + Water ⇌ Isocitrate in the cytosol. aconitase (half-reaction B, Isocitrate hydro-lyase) (EC 4.2.1.3), encoded by ADB62_RS03710 and ADB62_RS03710.
- Isocitrate + Nicotinamide adenine dinucleotide → 2-Oxoglutarate + Carbon dioxide + Nicotinamide adenine dinucleotide - reduced in the cytosol. isocitrate dehydrogenase NAD irreversible, no gene assigned.
- Isocitrate + Nicotinamide adenine dinucleotide phosphate ⇌ 2-Oxoglutarate + Carbon dioxide + Nicotinamide adenine dinucleotide phosphate - reduced in the cytosol. isocitrate dehydrogenase (NADP) (EC 1.1.1.42), no gene assigned.
- 2-Oxoglutarate + proton + Thiamine diphosphate → 3-Carboxy-1-hydroxypropyl-ThPP + Carbon dioxide in the cytosol. 2-oxoglutarate dehydrogenase (EC 1.2.4.2), encoded by ADB62_RS16640.
- 3-Carboxy-1-hydroxypropyl-ThPP + lipoamide ⇌ S-Succinyldihydrolipoamide + Thiamine diphosphate in the cytosol. 3-Carboxy-1-hydroxypropyl-ThPP:lipoamide (EC 1.2.4.2), encoded by ADB62_RS16640.
- Citrate → Acetate + Oxaloacetate in the cytosol. Citrate Lyase (EC 4.1.3.6), no gene assigned.
- L-malate + Nicotinamide adenine dinucleotide ⇌ proton + Nicotinamide adenine dinucleotide - reduced + Oxaloacetate in the cytosol. Malate Dehydrogenase (EC 1.1.1.299, 1.1.1.37), encoded by ADB62_RS14690.
- Citrate + Coenzyme A + proton ⇌ Acetyl-CoA + Water + Oxaloacetate in the cytosol. Oxaloacetate synthase, reversible (EC 2.3.3.1, 2.3.3.3, 4.1.3.7), encoded by ADB62_RS14680 or ADB62_RS09380.
- ATP + Oxaloacetate ⇌ ADP + Carbon dioxide + Phosphoenolpyruvate in the cytosol. phosphoenolpyruvate carboxykinase (EC 4.1.1.49), encoded by ADB62_RS13880.
- Flavin adenine dinucleotide reduced + Ubiquinone-8 ⇌ Flavin adenine dinucleotide oxidized + Ubiquinol-8 in the cytosol. succinate dehyrdogenase (EC 1.3.99.1), encoded by (ADB62_RS15025 and ADB62_RS15030) or ADB62_RS15020.
- Fumarate + Menaquinol 8 → Menaquinone 8 + Succinate in the cytosol. fumarate reductase (EC 1.3.99.1), encoded by ADB62_RS15025 or (unknown gene and ADB62_RS15020 and unknown genes or (ADB62_RS15030 and ADB62_RS15025).
- Flavin adenine dinucleotide oxidized + Succinate ⇌ Flavin adenine dinucleotide reduced + Fumarate in the cytosol. succinate dehydrogenase (EC 1.3.5.2), encoded by ADB62_RS15025 and ADB62_RS15030 and ADB62_RS15020.
- 2-Demethylmenaquinol 8 + Fumarate → 2-Demethylmenaquinone 8 + Succinate in the cytosol. fumarate reductase (EC 1.3.99.1), encoded by ADB62_RS15025 or (ADB62_RS15020 and unknown genes or (ADB62_RS15030 and ADB62_RS15025).
- Ubiquinone-8 + Succinate → Fumarate + Ubiquinol-8 in the cytosol. succinate dehydrogenase (irreversible) (EC 1.3.5.2), encoded by ADB62_RS15025 or unknown genes and ADB62_RS15020) or (ADB62_RS15030 and ADB62_RS15025).
- Fumarate + Water ⇌ L-malate in the cytosol. Fumarase (EC 4.2.1.2), encoded by ADB62_RS00560 or ADB62_RS16940.
- L-malate + Nicotinamide adenine dinucleotide → Carbon dioxide + Nicotinamide adenine dinucleotide - reduced + Pyruvate in the cytosol. malic enzyme (NAD) (EC 1.1.1.38), encoded by ADB62_RS14310 or ADB62_RS13290.
- ATP + Coenzyme A + Succinate ⇌ ADP + hydrogenphosphate + Succinyl-CoA in the cytosol. succinyl-CoA synthetase (ADP-forming) (EC 6.2.1.5), encoded by ADB62_RS02665 and ADB62_RS02660.
- dihydrolipoamide + Succinyl-CoA → S-Succinyldihydrolipoamide + Coenzyme A in the cytosol. succinyl-CoA:enzyme N6-(dihydrolipoyl)lysine S-succinyltransferase, irreversible, encoded by ADB62_RS16635.